Protein glycosylation in Mycobacteroides abscessus ATCC 19977

Class: Protein modification. Proteins placed by automatic annotation (unreviewed entries).

Other members. Genes: MAB_1122c (B1MKB8)
